Organism: Musa acuminata

Inferred computationally, by protein orthology, from the curated rice pathway; names of forms and residue numbers follow that pathway's proteins.

Steps:

(1) glutamate synthase (NADPH)
Equation: L-Gln + 2OG + NADPH + H+ → 2 L-Glu + NADP+
Location: plastid stroma
Enzyme or catalyst: glutamate synthase (NADPH) [cytosol], glutamate synthase (NADPH) activity (EC 1.4.1.13)
Where:
  L-Gln = L-glutamine zwitterion
  2OG = 2-oxoglutarate(2-)
  L-Glu = L-glutamate(1-)
  glutamate synthase (NADPH) = any of Ma03_g01840, Ma06_g21190, Ma07_g07850

Genes (3): Ma03_g01840, Ma06_g21190, Ma07_g07850

Pathway: Glutamate biosynthesis I
Plant Reactome R-MAC-1119596; GO: L-glutamate biosynthetic process (GO:0097054)

Part of: Amino acid biosynthesis